1,3-β-D-glucan biosynthesis

Organism: Thellungiella parvula
Source: TparvulaCyc enzyme list, placed on PMN pathways by enzyme name (computationally predicted pathway/genome database)

Reactions in order:
1. UDP-α-D-glucose + a 1,3-β-D-glucan => a 1,3-β-D-glucan + UDP (EC 2.4.1.34; 13-BETA-GLUCAN-SYNTHASE-RXN)
   enzyme: callose synthase, encoded by TP3G23340, TP3G27070, TP4G14330, TP6G30970, TP4G19110, TP4G19120, TP4G19130, TP5G03890, TP1G04410, TP1G05250, TP6G03560, TP6G03980, TP3G06100, TP3G12840

Genes (14): TP3G23340, TP3G27070, TP4G14330, TP6G30970, TP4G19110, TP4G19120, TP4G19130, TP5G03890, TP1G04410, TP1G05250, TP6G03560, TP6G03980, TP3G06100, TP3G12840

Identifier: PWY-6773
Synonyms: callose biosynthesis
Pathway class: Polysaccharide Biosynthesis
Evidence in the reference record: computational

Summary (from the reference record of this pathway):
Cell walls of higher plants contain callose, which is a linear homopolysaccharide made up a 1,3-β-D-glucan with β-1,6 branches. Callose plays an important role in many processes associated with plant development and in response to environmental stimuli in the form of abiotic and biotic stresses. Callose is also a transitory component of cell plate involved in the formation of new walls during cell division. It is a structural component of plasmodesmatal canals, and is also found in developing cell walls of fibre cells and cotton seed hairs [PMID 19410266]. The source for the sugar units for callose biosynthesis is UDP-D-glucose, and the main enzyme in callose biosynthesis is callose synthase. The molecular mechanism underlying callose biosynthesis is still poorly understood. Molecular studies have revealed a set of genes in Arabidopsis genome that catalyze and degrade callose [PMID 19286936]. 12 glucan synthase like (GSL) genes appear to be involved in male gametogenesis in Arabidopsis [PMID 18315544]. Two genes, GSL1 and GSL5, are also known to play a role in pollen development and fertility [PMID 16021399]. Callose is degraded by β-1,3-glucanases [PMID 11785931]. See [PMID 19816126] for a review.
